MapMan bin: Cell wall organisation > cell wall proteins > expansin activities > alpha-class expansin
Species: Triticum turgidum
Database: MapMan bin assignment (PLAZA 5.0)
Identifier: 21.4.2.1
Parent bin: Cell wall organisation > cell wall proteins > expansin activities

Genes assigned to this bin (48):
TRITD4Bv1G148480, TRITD2Av1G232260, TRITD7Av1G166930, TRITD3Bv1G008060, TRITD4Av1G021430, TRITD7Bv1G110640, TRITD1Bv1G169620, TRITD4Bv1G161730, TRITD4Bv1G148520, TRITD4Bv1G162540, TRITD4Av1G011370, TRITD3Bv1G083130, TRITD3Bv1G179970, TRITD3Av1G005680, TRITD4Av1G021500, TRITD3Bv1G194780, TRITD3Bv1G083110, TRITD1Av1G208250, TRITD3Av1G073650, TRITD3Bv1G093720, TRITD7Bv1G164620, TRITD1Av1G130410, TRITD1Av1G182330, TRITD3Av1G005660, TRITD1Bv1G125630,
TRITD4Av1G214190, TRITD5Bv1G233210, TRITD5Bv1G218140, TRITD3Av1G200460, TRITD4Bv1G161710, TRITD6Bv1G179630, TRITD7Av1G215090, TRITD4Av1G010740, TRITD3Av1G092690, TRITD4Av1G011420, TRITD4Bv1G161770, TRITD4Bv1G161750, TRITD2Bv1G194430, TRITD4Bv1G162510, TRITD3Av1G212210, TRITD3Bv1G074930, TRITD5Bv1G243000, TRITD4Av1G217120, TRITD1Bv1G125590, TRITD4Bv1G162530, TRITD3Av1G069200, TRITD4Av1G257870, TRITD4Bv1G148470
